Organism: Paraburkholderia diazotrophica. Proteins placed by automatic annotation (unreviewed entries).

Sub-pathway: heme O from protoheme
Step 1 of 1: heme o synthase (EC 2.5.1.141). Genes: ctaB (SAMN05192539_1002291, A0A1H6RH97)
  heme b + (2E,6E)-farnesyl diphosphate + H2O = Fe(II)-heme o + diphosphate [RHEA:28070]

Pathway: heme O biosynthesis (porphyrin-containing compound metabolism) in Paraburkholderia diazotrophica.
